Thiamine diphosphate biosynthesis in Arminella tubonensis

Class: Cofactor biosynthesis. Proteins placed by automatic annotation (unreviewed entries).

Sub-pathway: 4-methyl-5-(2-phosphoethyl)-thiazole from 5-(2-hydroxyethyl)-4-methylthiazole
Step 1 of 1: hydroxyethylthiazole kinase (EC 2.7.1.50). Genes: thiM (CPY51_08040, A0A2W4EZG8)
  5-(2-hydroxyethyl)-4-methylthiazole + ATP = 4-methyl-5-(2-phosphooxyethyl)-thiazole + ADP + H(+) [RHEA:24212]

Sub-pathway: thiamine phosphate from 4-amino-2-methyl-5-diphosphomethylpyrimidine and 4-methyl-5-(2-phosphoethyl)-thiazole
Step 1 of 1: thiamine phosphate synthase (EC 2.5.1.3). Genes: thiE (CPY51_08045, A0A2W4CSR2)
  2-[(2R,5Z)-2-carboxy-4-methylthiazol-5(2H)-ylidene]ethyl phosphate + 4-amino-2-methyl-5-(diphosphooxymethyl)pyrimidine + 2 H(+) = thiamine phosphate + CO2 + diphosphate [RHEA:47844]
  2-(2-carboxy-4-methylthiazol-5-yl)ethyl phosphate + 4-amino-2-methyl-5-(diphosphooxymethyl)pyrimidine + 2 H(+) = thiamine phosphate + CO2 + diphosphate [RHEA:47848]
  4-methyl-5-(2-phosphooxyethyl)-thiazole + 4-amino-2-methyl-5-(diphosphooxymethyl)pyrimidine + H(+) = thiamine phosphate + diphosphate [RHEA:22328]

Not placed at a step:
Member: aminopyrimidine aminohydrolase (EC 3.5.99.2). Genes: tenA (CPY51_19595, A0A2W4CHY5)
  4-amino-5-aminomethyl-2-methylpyrimidine + H2O = 4-amino-5-hydroxymethyl-2-methylpyrimidine + NH4(+) [RHEA:31799]
  thiamine + H2O = 5-(2-hydroxyethyl)-4-methylthiazole + 4-amino-5-hydroxymethyl-2-methylpyrimidine + H(+) [RHEA:17509]
Other members. Genes: thiD (CPY51_08050, A0A2W4CS29)
